One subsystem of Roseitalea-porphyridii (paromita98/RECONSTRUCTION-OF-GENOME-SCALE-METABOLIC-MODEL), a genome-scale metabolic model of Roseitalea porphyridii: 8 reactions and 1 gene.

- H2O + gamma-Carotene -> 1'-Hydroxy-gamma-carotene in the cytosol. lycopene hydro-lyase (1-hydroxy-1,2-dihydrolycopene-forming) (EC 4.2.1.131), encoded by NZ_CP036532_1_2415312_2414464.
- H2O + Lycopene -> Rhodopin in the cytosol. lycopene hydro-lyase (1-hydroxy-1,2-dihydrolycopene-forming) (EC 4.2.1.131), encoded by NZ_CP036532_1_2415312_2414464.
- H2O + Anhydrorhodovibrin <-> Rhodovibrin in the cytosol. lycopene hydro-lyase (1-hydroxy-1,2-dihydrolycopene-forming) (EC 4.2.1.131), encoded by NZ_CP036532_1_2415312_2414464.
- H2O + 3,4-Dihydroanhydrorhodovibrin <-> 3',4'-Dihydrorhodovibrin in the cytosol. lycopene hydro-lyase (1-hydroxy-1,2-dihydrolycopene-forming) (EC 4.2.1.131), encoded by NZ_CP036532_1_2415312_2414464.
- H2O + Neurosporene -> Chloroxanthin in the cytosol. lycopene hydro-lyase (1-hydroxy-1,2-dihydrolycopene-forming) (EC 4.2.1.131), encoded by NZ_CP036532_1_2415312_2414464.
- H2O + Spheroidene <-> Hydroxyspheroidene in the cytosol. lycopene hydro-lyase (1-hydroxy-1,2-dihydrolycopene-forming) (EC 4.2.1.131), encoded by NZ_CP036532_1_2415312_2414464.
- H2O + Spheroidenone <-> Hydroxyspheroidenone in the cytosol. lycopene hydro-lyase (1-hydroxy-1,2-dihydrolycopene-forming) (EC 4.2.1.131), encoded by NZ_CP036532_1_2415312_2414464.
- H2O + Chlorobactene -> Hydroxychlorobactene in the cytosol. lycopene hydro-lyase (1-hydroxy-1,2-dihydrolycopene-forming) (EC 4.2.1.131), encoded by NZ_CP036532_1_2415312_2414464.

Subsystem: spirilloxanthin and 2,2'-diketo-spirilloxanthin biosynthesis